A KEGG organism pathway
Organism: Candidatus Arsenophonus nilaparvatae HZAU 001
Derived from the reference map by orthology, which does not show that the pathway is active here.
Only part of this genome's gene assignments is listed here.

Reactions
- 2-Dehydro-3-deoxy-D-arabino-heptonate 7-phosphate => 3-Dehydroquinate. 2-Dehydro-3-deoxy-D-arabino-heptonate 7-phosphate <=> 3-Dehydroquinate + Orthophosphate (R03083, EC 4.2.3.4). Catalysed by 3-dehydroquinate synthase: aroB (WH390_09235).

Name of this pathway: Phenylalanine, tyrosine and tryptophan biosynthesis - Candidatus Arsenophonus nilaparvatae HZAU 001
KEGG pathway aniv00400
Class: Metabolism > Amino acid metabolism
